# Vesicle trafficking > ER export trafficking > Coat protein II (COPII) coatomer machinery

Organism: Oryza sativa Kitaake
Source: MapMan bin assignment (PLAZA 5.0)

Vesicle trafficking > ER export trafficking > Coat protein II (COPII) coatomer machinery > coat protein complex (11):
- OsKitaake02g029400
- OsKitaake03g333500
- OsKitaake03g402200
- OsKitaake04g012400
- OsKitaake07g088600
- OsKitaake07g257600
- OsKitaake08g184900
- OsKitaake09g127800
- OsKitaake11g118700
- OsKitaake11g134000
- OsKitaake12g111600

Vesicle trafficking > ER export trafficking > Coat protein II (COPII) coatomer machinery > coat protein recruiting (7):
- OsKitaake11g194800
- OsKitaake01g156800
- OsKitaake06g086400
- OsKitaake01g107000
- OsKitaake06g003100
- OsKitaake02g004400
- OsKitaake12g176100

Identifier: 22.1.1
Parent bin: Vesicle trafficking > ER export trafficking
Child terms with annotated genes: Vesicle trafficking > ER export trafficking > Coat protein II (COPII) coatomer machinery > coat protein complex (11); Vesicle trafficking > ER export trafficking > Coat protein II (COPII) coatomer machinery > coat protein recruiting (7)
